Organism: Capsicum annuum
Source: CannuumCyc enzyme list, placed on PMN pathways by enzyme name (computationally predicted pathway/genome database)

Steps:
1. 5-hydroxy-CTP + H2O => 5-hydroxy-CMP + diphosphate + H+ (EC 3.6.1)
   no enzyme is linked to this step in the database
2. dUTP + H2O => H+ + dUMP + diphosphate (EC 3.6.1.23, 3.6.1.9)
   enzyme: dUTP diphosphatase, encoded by CA08g12630, CA08g10880
3. dCTP + H2O => H+ + dCMP + diphosphate (EC 3.6.1.9, 3.6.1.12, 3.6.1.65)
   enzyme: dCTP pyrophosphohydrolase, encoded by CA06g18690, CA06g26400, CA03g04100, CA03g05070

Genes (6): CA08g12630, CA08g10880, CA06g18690, CA06g26400, CA03g04100, CA03g05070

The pathway described above is: pyrimidine deoxyribonucleotides dephosphorylation

Identifier: PWY-7206
Pathway class: Metabolic Clusters; Pyrimidine Deoxyribonucleoside Degradation
Evidence in the reference record: experimental
